A KEGG organism pathway
Organism: Rickettsia bellii RML369-C (Prokaryotes > Bacteria > Alphaproteobacteria > Rickettsia)
Derived from the reference map by orthology, which does not show that the pathway is active here.

Reactions:
L-Tyrosine <=> 3-(4-Hydroxyphenyl)pyruvate. L-Tyrosine + 2-Oxoglutarate <=> 3-(4-Hydroxyphenyl)pyruvate + L-Glutamate (R00734, EC 2.6.1.1). Catalysed by aspartate aminotransferase: aatA (RBE_1333).
Succinate semialdehyde => Succinate. Succinate semialdehyde + NAD+ + H2O <=> Succinate + NADH + H+ (R00713, EC 1.2.1.16). Catalysed by succinate-semialdehyde dehydrogenase / glutarate-semialdehyde dehydrogenase: gabD (RBE_0336).
Succinate semialdehyde => Succinate. Succinate semialdehyde + NADP+ + H2O <=> Succinate + NADPH + H+ (R00714, EC 1.2.1.16, 1.2.1.79). Catalysed by succinate-semialdehyde dehydrogenase / glutarate-semialdehyde dehydrogenase: gabD.

The pathway described above: Tyrosine metabolism - Rickettsia bellii RML369-C
KEGG pathway rbe00350
Class: Metabolism > Amino acid metabolism
